Pathway: Selenocompound metabolism - Trichomonas vaginalis
KEGG pathway tva00450
Organism: Trichomonas vaginalis (Eukaryotes > Protists > Metamonada > Trichomonads)
The steps and any description are KEGG's general ones. This genome's genes are matched to them by orthology.
Class: Metabolism > Metabolism of other amino acids

[Reactions]
  L-Selenomethionine => Methaneselenol. L-Selenomethionine + H2O <=> Methaneselenol + Ammonia + 2-Oxobutanoate (R04770, EC 4.4.1.11). Catalysed by methionine-gamma-lyase: TVAG_2v0403510.
  L-Selenomethionine => Selenomethionyl-tRNA(Met). ATP + L-Selenomethionine + tRNA(Met) <=> AMP + Diphosphate + Selenomethionyl-tRNA(Met) (R04773, EC 6.1.1.10). Catalysed by methionyl-tRNA synthetase: TVAG_2v0591610.
  Selenite => Hydrogen selenide. Hydrogen selenide + 3 NADP+ + 3 H2O <=> Selenite + 3 NADPH + 5 H+ (R03596, EC 1.8.1.9). Catalysed by thioredoxin reductase (NADPH): TVAG_2v0236530.
  Methylselenic acid => Methaneselenol. 2 NADPH + 2 H+ + Methylselenic acid <=> 2 NADP+ + 2 H2O + Methaneselenol (R09372, EC 1.8.1.9). Catalysed by thioredoxin reductase (NADPH): TVAG_2v0236530.

[Compounds on the reference map, across all species]
Protein; L-Alanine; Hydrogen selenide; Dimethyl selenide; Selenophosphoric acid; L-Selenomethionine; Selenomethionyl-tRNA(Met); Selenite; Adenylyl selenate; L-Selenocysteine; Se-Methyl-L-selenocysteine; Se-Methylselenomethionine; gamma-Glutamyl-Se-methylselenocysteine; Selenate; Selenohomocysteine; L-Selenocystathionine; Methaneselenol; L-Seryl-tRNA(Sec); L-Selenocysteinyl-tRNA(Sec); O-Phosphoseryl-tRNA(Sec); Selenodiglutathione; Glutathioselenol; Trimethylselenonium; 1-Methylseleno-N-acetyl-D-galactosamine; Methylselenic acid; Methylselenopyruvate; Methylselenocysteine Se-oxide
